Haecon_GEMv0.2 (haecon-GEM): Cholesterol biosynthesis 3 (Kandustch-Russell pathway)
Organism: Haemonchus contortus
7 reactions and 2 genes.

- H+ + lanosterol + NADPH → 24,25-dihydrolanosterol + NADP+ in the cytosol. lanosterol delta24-reductase (EC 1.3.1.72), encoded by V3C99_011012.
- 4,4-dimethyl-5alpha-cholesta-8-en-3-beta-ol + H+ + NADPH + O2 → 4alpha-hydroxymethyl-4beta-methyl-5alpha-cholesta-8-en-3beta-ol + H2O + NADP+ in the cytosol. MAR01543 (EC 1.14.13.72), encoded by V3C99_008506.
- 4alpha-hydroxymethyl-4beta-methyl-5alpha-cholesta-8-en-3beta-ol + H+ + NADPH + O2 → 4alpha-formyl-4beta-methyl-5alpha-cholesta-8-en-3beta-ol + 2 H2O + NADP+ in the cytosol. MAR01544 (EC 1.14.13.72), encoded by V3C99_008506.
- 4alpha-formyl-4beta-methyl-5alpha-cholesta-8-en-3beta-ol + H+ + NADPH + O2 → 4alpha-carboxy-4beta-methyl-5alpha-cholesta-8-en-3beta-ol + H2O + NADP+ in the cytosol. MAR01545 (EC 1.14.13.72), encoded by V3C99_008506.
- 4alpha-methyl-cholesta-8-enol + H+ + NADPH + O2 → 4alpha-hydroxymethyl-5alpha-cholesta-8-en-3beta-ol + H2O + NADP+ in the cytosol. MAR01548 (EC 1.14.13.72), encoded by V3C99_008506.
- 4alpha-hydroxymethyl-5alpha-cholesta-8-en-3beta-ol + H+ + NADPH + O2 → 4alpha-formyl-5alpha-cholesta-8-en-3beta-ol + 2 H2O + NADP+ in the cytosol. MAR01549 (EC 1.14.13.72), encoded by V3C99_008506.
- 4alpha-formyl-5alpha-cholesta-8-en-3beta-ol + H+ + NADPH + O2 → 4alpha-carboxy-5alpha-cholesta-8-en-3beta-ol + H2O + NADP+ in the cytosol. MAR01550 (EC 1.14.13.72), encoded by V3C99_008506.